Proline degradation in Actinokineospora UTMC 2448

Genome GCF_024760565.1 (Actinomycetota); 2 of 2 orthologous groups present.

- AdhE, Succinate-semialdehyde dehydrogenase (COG1012; EC 1.2.1.16): Actkin_RS05495 (WP_258907856.1, 453 aa), Actkin_RS06630 (WP_258906383.1, 473 aa), Actkin_RS11955 (WP_258907909.1, 442 aa), Actkin_RS13330 (WP_258907417.1, 448 aa), Actkin_RS13530 (WP_258907441.1, 673 aa), Actkin_RS14670 (WP_258907630.1, 496 aa), Actkin_RS17765 (WP_258907950.1, 432 aa), Actkin_RS18925 (WP_258903622.1, 491 aa), Actkin_RS18950 (WP_258903626.1, 475 aa), Actkin_RS18955 (WP_258907955.1, 451 aa), Actkin_RS23070 (WP_258904237.1, 525 aa), Actkin_RS26545 (WP_258904667.1, 488 aa), Actkin_RS27530 (WP_258904793.1, 542 aa), Actkin_RS28495 (WP_189209702.1, 476 aa), Actkin_RS28500 (WP_258904930.1, 286 aa), Actkin_RS28940 (WP_258904993.1, 541 aa), Actkin_RS29270 (WP_258905029.1, 480 aa), Actkin_RS32020 (WP_258905318.1, 492 aa)
- PutA, Proline dehydrogenase (COG0506; EC 1.5.5.2): Actkin_RS30485 (WP_189209371.1, 308 aa)
